Lipid IV(A) biosynthesis in Crenothrix polyspora

Class: Glycolipid biosynthesis. Proteins placed by automatic annotation (unreviewed entries).

Sub-pathway: lipid IV(A) from (3R)-3-hydroxytetradecanoyl-[acyl-carrier-protein] and UDP-N-acetyl-alpha-D-glucosamine
Step 1 of 6: acyl-[acyl-carrier-protein]--UDP-N-acetylglucosamine O-acyltransferase (EC 2.3.1.129). Genes: lpxA (CRENPOLYSF2_3270004, A0A1R4HB05), lpxA (CRENPOLYSF1_860029, A0A1R4HJ60)
  a (3R)-hydroxyacyl-[ACP] + UDP-N-acetyl-alpha-D-glucosamine = a UDP-3-O-[(3R)-3-hydroxyacyl]-N-acetyl-alpha-D-glucosamine + holo-[ACP] [RHEA:67812]
Step 2 of 6: UDP-3-O-acyl-N-acetylglucosamine deacetylase (EC 3.5.1.108). Genes: lpxC (CRENPOLYSF1_270089, A0A1R4H7Z8), lpxC (CRENPOLYSF2_60002, A0A1R4HGZ6)
  a UDP-3-O-[(3R)-3-hydroxyacyl]-N-acetyl-alpha-D-glucosamine + H2O = a UDP-3-O-[(3R)-3-hydroxyacyl]-alpha-D-glucosamine + acetate [RHEA:67816]
Step 4 of 6: UDP-2,3-diacylglucosamine diphosphatase (EC 3.6.1.54). Genes: lpxH (CRENPOLYSF1_320006, A0A1R4H8T0), lpxH (CRENPOLYSF2_3070003, A0A1R4HA31)
  UDP-2-N,3-O-bis[(3R)-3-hydroxytetradecanoyl]-alpha-D-glucosamine + H2O = 2-N,3-O-bis[(3R)-3-hydroxytetradecanoyl]-alpha-D-glucosaminyl 1-phosphate + UMP + 2 H(+) [RHEA:25213]
Step 6 of 6: tetraacyldisaccharide 4'-kinase (EC 2.7.1.130). Genes: lpxK (CRENPOLYSF2_1500015, A0A1R4H1P5), lpxK (CRENPOLYSF1_530044, A0A1R4HDS7)
  a lipid A disaccharide + ATP = a lipid IVA + ADP + H(+) [RHEA:67840]
